# Lysine biosynthesis - Luteibacter pinisoli
KEGG pathway lpy00300
Organism: Luteibacter pinisoli (Prokaryotes > Bacteria > other Gammaproteobacteria > Luteibacter)
Genes are placed on KEGG's reference pathway by orthology. The organism may not use every step.
Class: Metabolism > Amino acid metabolism

Lysine biosynthesis, succinyl-DAP pathway, aspartate => lysine (module M00016, complete in this genome)
(1) L-Aspartate => 4-Phospho-L-aspartate. ATP + L-Aspartate <=> ADP + 4-Phospho-L-aspartate (R00480, EC 2.7.2.4). Catalysed by bifunctional diaminopimelate decarboxylase / aspartate kinase: FIV34_16575.
(2) 4-Phospho-L-aspartate => L-Aspartate 4-semialdehyde. L-Aspartate 4-semialdehyde + Orthophosphate + NADP+ <=> 4-Phospho-L-aspartate + NADPH + H+ (R02291, EC 1.2.1.11). Catalysed by aspartate-semialdehyde dehydrogenase: FIV34_07815.
(3) L-Aspartate 4-semialdehyde => (2S,4S)-4-Hydroxy-2,3,4,5-tetrahydrodipicolinate. L-Aspartate 4-semialdehyde + Pyruvate <=> (2S,4S)-4-Hydroxy-2,3,4,5-tetrahydrodipicolinate + H2O (R10147, EC 4.3.3.7). Catalysed by 4-hydroxy-tetrahydrodipicolinate synthase: FIV34_13910.
(4) (2S,4S)-4-Hydroxy-2,3,4,5-tetrahydrodipicolinate => 2,3,4,5-Tetrahydrodipicolinate. 2,3,4,5-Tetrahydrodipicolinate + NAD+ + H2O <=> (2S,4S)-4-Hydroxy-2,3,4,5-tetrahydrodipicolinate + NADH + H+ (R04198, EC 1.17.1.8). Catalysed by 4-hydroxy-tetrahydrodipicolinate reductase: FIV34_12835. Alternatively: 2,3,4,5-Tetrahydrodipicolinate + NADP+ + H2O <=> (2S,4S)-4-Hydroxy-2,3,4,5-tetrahydrodipicolinate + NADPH + H+ (R04199, EC 1.17.1.8). Catalysed by 4-hydroxy-tetrahydrodipicolinate reductase: FIV34_12835.
(5) 2,3,4,5-Tetrahydrodipicolinate => N-Succinyl-2-L-amino-6-oxoheptanedioate. Succinyl-CoA + 2,3,4,5-Tetrahydrodipicolinate + H2O <=> CoA + N-Succinyl-2-L-amino-6-oxoheptanedioate (R04365, EC 2.3.1.117). Catalysed by 2,3,4,5-tetrahydropyridine-2,6-dicarboxylate N-succinyltransferase: dapD (FIV34_15950).
(6) N-Succinyl-2-L-amino-6-oxoheptanedioate <=> N-Succinyl-LL-2,6-diaminoheptanedioate. N-Succinyl-LL-2,6-diaminoheptanedioate + 2-Oxoglutarate <=> N-Succinyl-2-L-amino-6-oxoheptanedioate + L-Glutamate (R04475, EC 2.6.1.17). Catalysed by acetylornithine/N-succinyldiaminopimelate aminotransferase: FIV34_18080.
(7) N-Succinyl-LL-2,6-diaminoheptanedioate => LL-2,6-Diaminoheptanedioate. N-Succinyl-LL-2,6-diaminoheptanedioate + H2O <=> Succinate + LL-2,6-Diaminoheptanedioate (R02734, EC 3.5.1.18). Catalysed by succinyl-diaminopimelate desuccinylase: dapE (FIV34_15940).
(8) LL-2,6-Diaminoheptanedioate <=> meso-2,6-Diaminoheptanedioate (R02735, EC 5.1.1.7). Catalysed by diaminopimelate epimerase: dapF (FIV34_20730).
(9) meso-2,6-Diaminoheptanedioate => L-Lysine. meso-2,6-Diaminoheptanedioate <=> L-Lysine + CO2 (R00451, EC 4.1.1.20). Catalysed by bifunctional diaminopimelate decarboxylase / aspartate kinase: FIV34_16575.

Further reactions
  meso-2,6-Diaminoheptanedioate => UDP-N-acetylmuramoyl-L-alanyl-gamma-D-glutamyl-meso-2,6-diaminopimelate. ATP + UDP-N-acetylmuramoyl-L-alanyl-D-glutamate + meso-2,6-Diaminoheptanedioate <=> ADP + Orthophosphate + UDP-N-acetylmuramoyl-L-alanyl-gamma-D-glutamyl-meso-2,6-diaminopimelate (R02788, EC 6.3.2.13). Catalysed by UDP-N-acetylmuramoyl-L-alanyl-D-glutamate--2,6-diaminopimelate ligase: FIV34_17405.
  UDP-N-acetylmuramoyl-L-alanyl-gamma-D-glutamyl-meso-2,6-diaminopimelate => UDP-N-acetylmuramoyl-L-alanyl-D-glutamyl-6-carboxy-L-lysyl-D-alanyl-D-alanine. ATP + UDP-N-acetylmuramoyl-L-alanyl-gamma-D-glutamyl-meso-2,6-diaminopimelate + D-Alanyl-D-alanine <=> ADP + Orthophosphate + UDP-N-acetylmuramoyl-L-alanyl-D-glutamyl-6-carboxy-L-lysyl-D-alanyl-D-alanine (R04617, EC 6.3.2.10). Catalysed by UDP-N-acetylmuramoyl-tripeptide--D-alanyl-D-alanine ligase: murF (FIV34_17400).
  L-Homoserine <=> L-Aspartate 4-semialdehyde. L-Homoserine + NAD+ <=> L-Aspartate 4-semialdehyde + NADH + H+ (R01773, EC 1.1.1.3). Catalysed by homoserine dehydrogenase: FIV34_16230, FIV34_19450.
  L-Homoserine <=> L-Aspartate 4-semialdehyde. L-Homoserine + NADP+ <=> L-Aspartate 4-semialdehyde + NADPH + H+ (R01775, EC 1.1.1.3). Catalysed by homoserine dehydrogenase: FIV34_16230, FIV34_19450.

Modules complete in this genome
  Lysine biosynthesis, succinyl-DAP pathway, aspartate => lysine (M00016)
